Hexose metabolism in Coprobacillus cateniformis

Class: Carbohydrate metabolism. Proteins placed by automatic annotation (unreviewed entries).

Member: aldose 1-epimerase (EC 5.1.3.3). Genes: HMPREF9488_02939 (E7GDU6)
  alpha-D-glucose = beta-D-glucose [RHEA:10264]
